A KEGG organism pathway
Organism: Pseudomonas phenolilytica (Prokaryotes > Bacteria > other Gammaproteobacteria > Pseudomonas)
Genes are placed on KEGG's reference pathway by orthology. The organism may not use every step.

Reactions:
- di-trans,poly-cis-Undecaprenyl diphosphate => di-trans,poly-cis-Undecaprenyl phosphate. di-trans,poly-cis-Undecaprenyl diphosphate + H2O <=> di-trans,poly-cis-Undecaprenyl phosphate + Orthophosphate (R05627, EC 3.6.1.27). Catalysed by undecaprenyl-diphosphatase: HU825_15250.
- N-Acetyl-alpha-D-glucosaminyl-diphospho-ditrans,octacis-undecaprenol + UDP-N-acetyl-D-mannosamine => N-Acetyl-beta-D-mannosaminyl-(1->4)-N-acetyl-alpha-D-glucosaminyl-diphospho-ditrans,octacis-undecaprenol. UDP-N-acetyl-D-mannosamine + N-Acetyl-alpha-D-glucosaminyl-diphospho-ditrans,octacis-undecaprenol <=> N-Acetyl-beta-D-mannosaminyl-(1->4)-N-acetyl-alpha-D-glucosaminyl-diphospho-ditrans,octacis-undecaprenol + UDP (R06129, EC 2.4.1.187). Catalysed by N-acetylglucosaminyldiphosphoundecaprenol N-acetyl-beta-D-mannosaminyltransferase: HU825_11515.
- UDP-N-acetyl-alpha-D-glucosamine => UDP-2-acetamido-4-dehydro-2,6-dideoxyglucose. UDP-N-acetyl-alpha-D-glucosamine <=> UDP-2-acetamido-4-dehydro-2,6-dideoxyglucose + H2O (R10266, EC 4.2.1.135). Catalysed by UDP-N-acetylglucosamine 4,6-dehydratase: HU825_12220.

The pathway described above: Teichoic acid biosynthesis - Pseudomonas phenolilytica
KEGG pathway pphn00552
Class: Metabolism > Glycan biosynthesis and metabolism
